Chlorophyll biosynthesis (light-independent) in Dactylococcopsis salina PCC 8305

Class: Porphyrin-containing compound metabolism. Proteins placed by automatic annotation (unreviewed entries).

Member: ferredoxin:protochlorophyllide reductase (ATP-dependent) (EC 1.3.7.7). Genes: chlL (Dacsa_1185, K9YSG8), chlN (Dacsa_1186, K9YTQ5), chlB (Dacsa_1832, K9YWI4)
  chlorophyllide a + oxidized 2[4Fe-4S]-[ferredoxin] + 2 ADP + 2 phosphate = protochlorophyllide a + reduced 2[4Fe-4S]-[ferredoxin] + 2 ATP + 2 H2O [RHEA:28202]
Member: magnesium-protoporphyrin IX monomethyl ester (oxidative) cyclase (EC 1.14.13.81). Genes: acsF (Dacsa_1976, K9YWZ0), acsF (Dacsa_3627, K9Z050)
  Mg-protoporphyrin IX 13-monomethyl ester + 3 NADPH + 3 O2 + 2 H(+) = 3,8-divinyl protochlorophyllide a + 3 NADP(+) + 5 H2O [RHEA:33235]
